Organism: Rhizorhabdus dicambivorans. Proteins placed by automatic annotation (unreviewed entries).

Sub-pathway: pyridoxine 5'-phosphate from D-erythrose 4-phosphate
Step 4 of 5: 4-hydroxythreonine-4-phosphate dehydrogenase (EC 1.1.1.262). Genes: pdxA (COO09_10075, A0A2A4FU97)
  4-(phosphooxy)-L-threonine + NAD(+) = 3-amino-2-oxopropyl phosphate + CO2 + NADH [RHEA:32275]
Step 5 of 5: pyridoxine 5'-phosphate synthase (EC 2.6.99.2). Genes: pdxJ (COO09_02600, A0A2A4FYG8)
  3-amino-2-oxopropyl phosphate + 1-deoxy-D-xylulose 5-phosphate = pyridoxine 5'-phosphate + phosphate + 2 H2O + H(+) [RHEA:15265]

Pathway: pyridoxine 5'-phosphate biosynthesis (cofactor biosynthesis) in Rhizorhabdus dicambivorans.
